357240.5 (emmamglass/ProbioticsAndWomensHealth): Alanine, aspartate and glutamate metabolism
Organism: Franconibacter helveticus
23 reactions and 36 genes.
The model file names no subsystems; reactions are grouped by the subsystem or pathway that their identifiers have in BiGG, VMH, KEGG or MetaCyc, so a group may be only a fragment of its pathway.
Identifiers like mete:tca_01749 are KEGG genes, often of other species, which seem to stand in for this genome's matching genes.

- 2-Oxosuccinamate + H2O <-> NH3 + Oxaloacetate in the cytosol. 2-Oxosuccinamate amidohydrolase (EC 3.5.1.-, 3.5.1.3), encoded by mete:tca_01749 or eec:EcWSU1_00834 or hgn:E6W36_08880.
- 2-Oxoglutarate + L-Aspartate <-> L-Glutamate + Oxaloacetate in the cytosol. 2-oxoglutarate-glutamate aminotransferase (EC 2.6.1.1), encoded by cui:AFK65_07095.
- 2-Oxoglutarate + L-Alanine <-> Pyruvate + L-Glutamate in the cytosol. ALT (EC 2.6.1.2), encoded by lhk:LHK_02491 or esa:ESA_00929.
- L-Alanine + Glyoxalate <-> Pyruvate + Glycine in the cytosol. Alanine--Glyoxylate Aminotransferase (EC 2.6.1.44), encoded by ade:Adeh_2994.
- NADP + 2 L-Glutamate <-> NADPH + 2-Oxoglutarate + L-Glutamine + H+ in the cytosol. GOGAT (EC 1.4.1.13), encoded by cko:CKO_04620 or esa:ESA_03607.
- 2-Oxoglutaramate + H2O <-> NH3 + 2-Oxoglutarate in the cytosol. 2-Oxoglutaramate amidohydrolase (EC 3.5.1.-, 3.5.1.111, 3.5.1.3), encoded by mete:tca_01749 or eec:EcWSU1_00834 or hgn:E6W36_08880.
- H2O + NADP + L-Glutamate <-> NADPH + NH3 + 2-Oxoglutarate + H+ in the cytosol. Glutamate Dehydrogenase 2 (EC 1.4.1.3, 1.4.1.4), encoded by cko:CKO_04620 or esa:ESA_03607 or ahn:NCTC12129_02262.
- 2-Oxoglutarate + GABA <-> 4-Oxobutanoate + L-Glutamate in the cytosol. Gaba Transaminase (EC 2.6.1.19), encoded by cdm:AFK67_19420 or csz:CSSP291_05725.
- L-Glutamine + D-fructose-6-phosphate <-> L-Glutamate + D-Glucosamine phosphate in the cytosol. Glucosamine--Fructose-6-Phosphate Aminotransferase (Isomerizing) (EC 2.6.1.16), encoded by izh:FEM41_00325 or ksa:C813_15450 or bha:BH0268 or maur:BOH66_13775.
- ATP + NH3 + L-Glutamate -> ADP + Phosphate + L-Glutamine + H+ in the cytosol. Glutamate-Ammonia Ligase (EC 6.3.1.2), encoded by pge:LG71_04465.
- H2O + L-Glutamine -> NH3 + L-Glutamate in the cytosol. GLUN (EC 3.5.1.2, 3.5.1.38, 6.3.5.4), encoded by hav:AT03_00190 or csz:CSSP291_15270 or haxi:HAALTHF_04080n or hht:F506_08165 or cui:AFK65_03370 or cui:AFK65_10220.
- 2 H2O + NADP + 1-Pyrroline-5-carboxylate <-> NADPH + L-Glutamate + H+ in the cytosol. (S)-1-Pyrroline-5-Carboxylate:Nadp+ Oxidoreductase (EC 1.5.1.12), encoded by esa:ESA_02357.
- 2 H2O + NAD + 1-Pyrroline-5-carboxylate <-> NADH + L-Glutamate + H+ in the cytosol. 1-Pyrroline-5-Carboxylate Dehydrogenase (EC 1.5.1.12), encoded by esa:ESA_02357.
- H2O + ATP + L-Aspartate + L-Glutamine -> PPi + AMP + L-Glutamate + 2 H+ + L-Asparagine in the cytosol. AS (EC 6.3.5.4), encoded by ecln:ECNIH4_16240.
- H2O + L-Asparagine -> NH3 + L-Aspartate in the cytosol. ASNN (EC 3.5.1.1, 3.5.1.38), encoded by oan:Oant_0630 or hht:F506_08165 or ccon:AFK62_08255.
- L-Aspartate + ATP + NH3 -> L-Asparagine + PPi + AMP + 2 H+ in the cytosol. L-Aspartate:ammonia ligase (AMP-forming) (EC 6.3.1.1, 6.3.5.4), encoded by ahn:NCTC12129_04995.
- L-Aspartate <-> NH3 + Fumarate in the cytosol. L-Aspartate ammonia-lyase (EC 3.5.1.38, 4.3.1.1), encoded by ecan:CWI88_20355.
- L-Argininosuccinate <-> L-Arginine + Fumarate in the cytosol. 2-(Nomega-L-arginino)succinate arginine-lyase (fumarate-forming) (EC 4.3.2.1), encoded by kmi:VW41_00515.
- L-Aspartate <-> D-Aspartate in the cytosol. Aspartate Racemase (EC 5.1.1.13), encoded by ppoa:BJK05_01000.
- H2O + O2 + L-Aspartate -> NH3 + H2O2 + Oxaloacetate in the cytosol. L-ASPARTATE-OXIDASE-RXN (EC 1.4.3.16, 1.4.3.2), encoded by esa:ESA_00684.
- ATP + L-Aspartate + Citrulline -> L-Argininosuccinate + PPi + AMP + 2 H+ in the cytosol. ARGSS (EC 6.3.4.5), encoded by sera:Ser39006_019295 or cmw:AFK63_17540.
- H2O + NADP + 4-Oxobutanoate <-> NADPH + Succinate + 2 H+ in the cytosol. Succinate-Semialdehyde Dehydrogenase (Nad(P)+) (EC 1.2.1.16, 1.2.1.79), encoded by cmw:AFK63_08680 or ccon:AFK62_01985.
- H2O + NAD + 4-Oxobutanoate <-> NADH + Succinate + 2 H+ in the cytosol. Succinate-semialdehyde dehydrogenase (EC 1.2.1.16, 1.2.1.24), encoded by cmw:AFK63_08680 or ccon:AFK62_01985.

Genes: lhk:LHK_02491, esa:ESA_00929, hav:AT03_00190, csz:CSSP291_15270, haxi:HAALTHF_04080n, hht:F506_08165, cui:AFK65_03370, cui:AFK65_10220, mete:tca_01749, eec:EcWSU1_00834, hgn:E6W36_08880, cko:CKO_04620, esa:ESA_03607, ahn:NCTC12129_02262, ahn:NCTC12129_04995, cdm:AFK67_19420, csz:CSSP291_05725, oan:Oant_0630, ccon:AFK62_08255, ecan:CWI88_20355, ppoa:BJK05_01000, esa:ESA_00684, izh:FEM41_00325, ksa:C813_15450, bha:BH0268, maur:BOH66_13775, sera:Ser39006_019295, cmw:AFK63_17540, cui:AFK65_07095, ecln:ECNIH4_16240, kmi:VW41_00515, pge:LG71_04465, ade:Adeh_2994, cmw:AFK63_08680, ccon:AFK62_01985, esa:ESA_02357